Receptor: FCGR3A
Organism: Bos taurus
Protein name: Low affinity immunoglobulin gamma Fc region receptor III-A

Ligands in cell-cell communication lists:
CRP: listed by ConnectomeDB2025; inferred from the human pair; PMID 33790888